# D-Amino acid metabolism - Parasphaerochaeta coccoides
KEGG pathway scc00470
Organism: Parasphaerochaeta coccoides (Prokaryotes > Bacteria > Spirochaetota > Parasphaerochaeta)
Derived from the reference map by orthology, which does not show that the pathway is active here.
Class: Metabolism > Metabolism of other amino acids

Reactions
  D-Alanine => D-Alanyl-D-alanine. ATP + 2 D-Alanine <=> ADP + Orthophosphate + D-Alanyl-D-alanine (R01150, EC 6.3.2.4). Catalysed by D-alanine-D-alanine ligase: Spico_0911.
  D-Glutamine => D-Glutamate. D-Glutamine + H2O <=> D-Glutamate + Ammonia (R01579, EC 3.5.1.2). Catalysed by phosphoribosylformylglycinamidine synthase subunit PurQ / glutaminase: Spico_0859.
  D-Glutamate => UDP-N-acetylmuramoyl-L-alanyl-D-glutamate. ATP + UDP-N-acetylmuramoyl-L-alanine + D-Glutamate <=> ADP + Orthophosphate + UDP-N-acetylmuramoyl-L-alanyl-D-glutamate (R02783, EC 6.3.2.9). Catalysed by UDP-N-acetylmuramoylalanine--D-glutamate ligase: Spico_0703.
  meso-2,6-Diaminoheptanedioate => L-Lysine. meso-2,6-Diaminoheptanedioate <=> L-Lysine + CO2 (R00451, EC 4.1.1.20). Catalysed by diaminopimelate decarboxylase: Spico_0777.
